L-lysine biosynthesis via DAP pathway in Terrimicrobium sacchariphilum

Class: Amino-acid biosynthesis. Proteins placed by automatic annotation (unreviewed entries).

Sub-pathway: (S)-tetrahydrodipicolinate from L-aspartate
Step 1 of 4: aspartate kinase (EC 2.7.2.4). Genes: TSACC_22653 (A0A146G977)
  L-aspartate + ATP = 4-phospho-L-aspartate + ADP [RHEA:23776]
Step 2 of 4: aspartate-semialdehyde dehydrogenase (EC 1.2.1.11). Genes: asd (TSACC_21949, A0A146G879)
  L-aspartate 4-semialdehyde + phosphate + NADP(+) = 4-phospho-L-aspartate + NADPH + H(+) [RHEA:24284]
Step 3 of 4: 4-hydroxy-tetrahydrodipicolinate synthase (EC 4.3.3.7). Genes: dapA (TSACC_22403, A0A146G934)
  L-aspartate 4-semialdehyde + pyruvate = (2S,4S)-4-hydroxy-2,3,4,5-tetrahydrodipicolinate + H2O + H(+) [RHEA:34171]
Step 4 of 4: 4-hydroxy-tetrahydrodipicolinate reductase (EC 1.17.1.8). Genes: dapB (TSACC_22404, A0A146G9P2)
  (S)-2,3,4,5-tetrahydrodipicolinate + NADP(+) + H2O = (2S,4S)-4-hydroxy-2,3,4,5-tetrahydrodipicolinate + NADPH + H(+) [RHEA:35331]
  (S)-2,3,4,5-tetrahydrodipicolinate + NAD(+) + H2O = (2S,4S)-4-hydroxy-2,3,4,5-tetrahydrodipicolinate + NADH + H(+) [RHEA:35323]

Sub-pathway: LL-2,6-diaminopimelate from (S)-tetrahydrodipicolinate (aminotransferase route)
Step 1 of 1: LL-diaminopimelate aminotransferase (EC 2.6.1.83). Genes: TSACC_2110 (A0A146G4K3)
  (2S,6S)-2,6-diaminopimelate + 2-oxoglutarate = (S)-2,3,4,5-tetrahydrodipicolinate + L-glutamate + H2O + H(+) [RHEA:23988]

Sub-pathway: DL-2,6-diaminopimelate from LL-2,6-diaminopimelate
Step 1 of 1: diaminopimelate epimerase (EC 5.1.1.7). Genes: dapF (TSACC_22402, A0A146G901)
  (2S,6S)-2,6-diaminopimelate = meso-2,6-diaminopimelate [RHEA:15393]

Sub-pathway: L-lysine from DL-2,6-diaminopimelate
Step 1 of 1: diaminopimelate decarboxylase (EC 4.1.1.20). Genes: lysA (TSACC_23082, A0A146GB52)
  meso-2,6-diaminopimelate + H(+) = L-lysine + CO2 [RHEA:15101]
